767916.3 (emmamglass/ProbioticsAndWomensHealth): Exchange and demand reactions
Organism: Mycobacterium paraense
46 reactions.

Boundary reactions, extracellular, both ways: Cytosine; L-Tyrosine; Ca2+; Mn2+; Citrulline; K+; Choline; BIOT; L-Histidine; Citrate; Nicotinamide; Pyridoxol; L-Methionine; Isocitrate; L-Phenylalanine; L-Leucine; Thiamin; L-Cysteine; L-Tryptophan; Co2+; Riboflavin; Folate; Adenosine; Cl-; Na+; Fe2+; Mg; Phosphate; H2O; H+; L-Alanine; L-Arginine; L-Asparagine; L-Aspartate; L-Glutamine; L-Glutamate; Glycine; L-Isoleucine; L-Lysine; L-Proline; L-Serine; L-Threonine; L-Valine; D-Glucose; Ubiquinone-8.
Boundary reactions, cytosol, leaves the system: Biomass.